Organism: Chondrus crispus
Source: MapMan bin assignment (Mercator4 X4, Ensembl Plants 39)

SNU23 component (1):
CHC_T00010160001

PRPF3 protein (1):
- CHC_T00010171001 (U4/U6 small nuclear ribonucleoprotein Prp3, putative)

USP39 protein (1):
- CHC_T00010110001 (snrnp assembly factor and ubiquitin specific protease 39)

MapMan bin: RNA processing > RNA splicing > U2-type-intron-specific major spliceosome > U4/U6 U5 small nuclear ribonucleoprotein particle (snRNP)
Identifier: 16.4.1.5
Parent bin: RNA processing > RNA splicing > U2-type-intron-specific major spliceosome
Child terms with annotated genes: RNA processing > RNA splicing > U2-type-intron-specific major spliceosome > U4/U6 U5 small nuclear ribonucleoprotein particle (snRNP) > SNU23 component (1); RNA processing > RNA splicing > U2-type-intron-specific major spliceosome > U4/U6 U5 small nuclear ribonucleoprotein particle (snRNP) > PRPF3 snRNP-associated protein (1); RNA processing > RNA splicing > U2-type-intron-specific major spliceosome > U4/U6 U5 small nuclear ribonucleoprotein particle (snRNP) > USP39 snRNP-associated protein (1)
